Organism: Chitiniphilus eburneus. Proteins placed by automatic annotation (unreviewed entries).

Sub-pathway: L-threonine from L-aspartate
Step 1 of 5: aspartate kinase (EC 2.7.2.4). Genes: FAZ21_11400 (A0A4U0PXD2)
  L-aspartate + ATP = 4-phospho-L-aspartate + ADP [RHEA:23776]
Step 2 of 5: aspartate-semialdehyde dehydrogenase (EC 1.2.1.11). Genes: asd (FAZ21_02350, A0A4U0QCV3)
  L-aspartate 4-semialdehyde + phosphate + NADP(+) = 4-phospho-L-aspartate + NADPH + H(+) [RHEA:24284]
Step 4 of 5: homoserine kinase (EC 2.7.1.39). Genes: thrB (FAZ21_04815, A0A4V5MRU6)
  L-homoserine + ATP = O-phospho-L-homoserine + ADP + H(+) [RHEA:13985]
Step 5 of 5: threonine synthase (EC 4.2.3.1). Genes: FAZ21_00515 (A0A4U0QBY5)
  O-phospho-L-homoserine + H2O = L-threonine + phosphate [RHEA:10840]

Not placed at a step:
Other members. Genes: FAZ21_00510 (A0A4U0QBQ8)

Pathway: L-threonine biosynthesis (amino-acid biosynthesis) in Chitiniphilus eburneus.
